Organism: Thiomonas bhubaneswarensis. Proteins placed by automatic annotation (unreviewed entries).

Sub-pathway: malonyl-CoA from acetyl-CoA
Step 1 of 1: biotin carboxylase (EC 6.3.4.14). Genes: Ga0061069_10671 (A0A0K6I3M5)
  N(6)-biotinyl-L-lysyl-[protein] + hydrogencarbonate + ATP = N(6)-carboxybiotinyl-L-lysyl-[protein] + ADP + phosphate + H(+) [RHEA:13501]
Step 1 of 1: acetyl-CoA carboxytransferase (EC 2.1.3.15). Genes: accA (Ga0061069_102344, A0A0K6HW68), accD (Ga0061069_106122, A0A0K6I488)
  N(6)-carboxybiotinyl-L-lysyl-[protein] + acetyl-CoA = N(6)-biotinyl-L-lysyl-[protein] + malonyl-CoA [RHEA:54728]

Pathway: malonyl-CoA biosynthesis (lipid metabolism) in Thiomonas bhubaneswarensis.
